Organism: Homo sapiens
Evidence: text mining, prediction, high-throughput screens or automatic expansion of pathway diagrams; not curated as such by hand

Text-mined or predicted regulation:
Transcription factors without a cited paper, each regulates transcription of [this gene product]: BMAL1, HOXB7, SOX11, SREBF1 [ReMap, DoRothEA confidence D]; CEBPA, E2F4, ETS1, FOS, FOXA1, GATA2, HNF4A, PRDM14, RUNX1, STAT1, TFAP2C, TP53 [PAZAR, DoRothEA confidence D]; EGR1 [ENCODE-proximal, PAZAR, DoRothEA confidence D]; SPI1 [HOCOMOCO, PAZAR, DoRothEA confidence C]

Target: PHF14
Identifier: O94880
Protein name: PHD finger protein 14